Photosynthesis > calvin cycle > phosphopentose epimerase
Asparagus officinalis, MapMan bin assignment (PLAZA 5.0)

Identifier: 1.2.10
Parent bin: Photosynthesis > calvin cycle

Genes assigned to this bin (2):
- evm.TU.AsparagusV1_03.1751.V1.1
- evm.TU.AsparagusV1_07.3548.V1.1
